Abscisic acid biosynthesis

Organism: Setaria viridis
Source: Plant Reactome R-SVI-1119374; GO: abscisic acid biosynthetic process (GO:0009688)

Inferred computationally, by protein orthology, from the curated rice pathway; names of forms and residue numbers follow that pathway's proteins.

Part of: ABA biosynthesis and mediated signaling; Abscisic acid homeostasis

Steps in order:

(1) 9-cis-epoxycarotenoid dioxygenase
Reaction: 9'-cis-neoxanthin [plastid] + O2 [plastid] -> C25-allenic-apo-aldehyde [plastid] + xanthoxin [cytosol]
Catalysed by: 9-cis-epoxycarotenoid dioxygenase [plastid], 9-cis-epoxycarotenoid dioxygenase activity (EC 1.13.11.51)
Where:
  C25-allenic-apo-aldehyde = (3S,5R,6R)-3,5-dihydroxy-6,7-didehydro-5,6-dihydro-12'-apo-beta-caroten-12'-al
  xanthoxin = 2-cis,4-trans-xanthoxin
  9-cis-epoxycarotenoid dioxygenase = any of LOC117836229, LOC117845465, LOC117847658
Next: step 2

(2) Xanthoxin dehydrogenase
Reaction: NAD+ + xanthoxin -> H+ + NADH + abscisic aldehyde
Compartment: cytosol
Catalysed by: Homologues of xanthoxin dehydrogenase (LOC_Os03g59610), oxidoreductase activity (EC 1)
Where:
  Homologues of xanthoxin dehydrogenase (LOC_Os03g59610) = any of LOC117838061, LOC117836315
Next: step 3

(3) Abscisic-aldehyde oxidase
Reaction: H2O + O2 + abscisic aldehyde -> ABA + H2O2
Compartment: cytosol
Catalysed by: abscisic aldehyde oxidase, aldehyde oxidase activity (EC 1.2.3.1)
Where:
  ABA = (+)-abscisate
  abscisic aldehyde oxidase = any of Homologues of abscisic aldehyde oxidase (LOC_Os03g57680), Homologues of abscisic aldehyde oxidase (LOC_Os07g18120 )
  Homologues of abscisic aldehyde oxidase (LOC_Os03g57680) = any of LOC117838077, SEVIR_9G060800v2, LOC117839666, LOC117838076
  Homologues of abscisic aldehyde oxidase (LOC_Os07g18120 ) = any of LOC117843295, LOC117843294, LOC117843615

Genes (12): LOC117836229, LOC117836315, LOC117838061, LOC117838076, LOC117838077, LOC117839666, LOC117843294, LOC117843295, LOC117843615, LOC117845465, LOC117847658, SEVIR_9G060800v2